One subsystem of 16bestgem Fistulifera solaris, a genome-scale metabolic model of Fistulifera solaris: 3 reactions and 3 genes.

1. arsenate reductase (glutaredoxin)
   arsenate + glutathione + a reduced glutaredoxin + 2 H+ → arsenous acid + a [glutaredoxin]-glutathione disulfide + H2O  (cytosol)
   Genes: FisN_4Hh086 and FisN_4Lh086 and FisN_2Lu571

2. RXN-21019
   arsenous acid + 3 glutathione → arsenic triglutathione + 3 H2O  (cytosol)

3. RXN-22315
   arsenous acid ⇌ arsenite + H+  (cytosol)

Genes: FisN_4Hh086, FisN_4Lh086, FisN_2Lu571

Subsystem: arsenic detoxification (yeast)